One subsystem of EMBL GEMs Pantoea septica LMG 5345, a genome-scale metabolic model of Pantoea septica LMG 5345: 5 reactions and 4 genes.
The model file names no subsystems; reactions are grouped by the subsystem or pathway that their identifiers have in BiGG, VMH, KEGG or MetaCyc, so a group may be only a fragment of its pathway.

reaction | equation | compartment | EC | gene rule | PMID
FMNH2 dependent monooxygenase | Reduced FMN + O2 + Taurine -> Aminoacetaldehyde + FMN + H+ + H2O + Sulfite | cytosol | - | WP_084884070.1 | -
Aminoacetaldehyde oxidation | Aminoacetaldehyde + H2O + NAD+ -> Glycine + 2 H+ + NADH | cytosol | - | WP_084885976.1 | -
Sulfite reductase (NADPH2) | 5 H+ + 3 NADPH + Sulfite -> 3 H2O + Hydrogen sulfide + 3 NADP+ | cytosol | 1.8.1.2 | WP_084882152.1 and WP_084882153.1 | -
Thiosulfate Reductase | 2 Reduced glutathione + Thiosulfate <-> Oxidized glutathione + Hydrogen sulfide + Sulfite | cytosol | 2.8.1.3 | - | -
Metanesulfonate reductase  NADPH2 | 3 H2O + 3 NADP+ + Methanethiol <-> 4 H+ + Methanesulfonate + 3 NADPH | cytosol | 1.8.2.2 | - | -

Genes: WP_084885976.1, WP_084884070.1, WP_084882152.1, WP_084882153.1

Subsystem: Sulfur metabolism